N(7)-methylguanine-tRNA biosynthesis in Parvularcula bermudensis HTCC2503

Class: tRNA modification. Proteins placed by automatic annotation (unreviewed entries).

Member: tRNA (guanine(46)-N(7))-methyltransferase (EC 2.1.1.33). Genes: trmB (PB2503_04277, E0TEP7)
  guanosine(46) in tRNA + S-adenosyl-L-methionine = N(7)-methylguanosine(46) in tRNA + S-adenosyl-L-homocysteine [RHEA:42708]
